Organism: Gluconacetobacter tumulicola. Proteins placed by automatic annotation (unreviewed entries).

Sub-pathway: CDP-diacylglycerol from sn-glycerol 3-phosphate
Step 3 of 3: phosphatidate cytidylyltransferase (EC 2.7.7.41). Genes: HLH29_07635 (A0A7W4JD74)
  a 1,2-diacyl-sn-glycero-3-phosphate + CTP + H(+) = a CDP-1,2-diacyl-sn-glycerol + diphosphate [RHEA:16229]

Pathway: CDP-diacylglycerol biosynthesis (phospholipid metabolism) in Gluconacetobacter tumulicola.
